Methyl-coenzyme M reduction in Methanobrevibacter olleyae

Class: One-carbon metabolism. Proteins placed by automatic annotation (unreviewed entries).

Sub-pathway: methane from methyl-coenzyme M
Step 1 of 1: coenzyme-B sulfoethylthiotransferase (EC 2.8.4.1). Genes: YLM1_1383 (A0A126R0P5), YLM1_1111 (A0A126R0Q7), YLM1_1110 (A0A126R0R2), YLM1_1380 (A0A126R1J1), YLM1_1379 (A0A126R1N8), YLM1_1108 (A0A126R1Z6)
  coenzyme B + methyl-coenzyme M = coenzyme M-coenzyme B heterodisulfide + methane [RHEA:12532]
